Pathway: O-Antigen nucleotide sugar biosynthesis - Sphingosinicella wutangchuni LY54
KEGG pathway swu00541
Organism: Sphingosinicella wutangchuni LY54 (Prokaryotes > Bacteria > Alphaproteobacteria > Sphingomonas)
The steps and any description are KEGG's general ones. This genome's genes are matched to them by orthology.
Only part of this genome's gene assignments is listed here.
Class: Metabolism > Glycan biosynthesis and metabolism

Reactions:
  N-Acetyl-alpha-D-glucosamine 1-phosphate => UDP-N-acetyl-alpha-D-glucosamine. UTP + N-Acetyl-alpha-D-glucosamine 1-phosphate <=> Diphosphate + UDP-N-acetyl-alpha-D-glucosamine (R00416, EC 2.7.7.23). Catalysed by bifunctional UDP-N-acetylglucosamine pyrophosphorylase / glucosamine-1-phosphate N-acetyltransferase: glmU (SH591_03905).
